L-kynurenine degradation in Knoellia aerolata DSM 18566

Class: Amino-acid degradation. Proteins placed by automatic annotation (unreviewed entries).

Sub-pathway: L-alanine and anthranilate from L-kynurenine
Step 1 of 1: kynureninase (EC 3.7.1.3). Genes: N801_02045 (A0A0A0JUX1)
  L-kynurenine + H2O = anthranilate + L-alanine + H(+) [RHEA:16813]
  3-hydroxy-L-kynurenine + H2O = 3-hydroxyanthranilate + L-alanine + H(+) [RHEA:25143]
